Pathway: Streptomycin biosynthesis - Streptomyces laculatispora
KEGG pathway slai00521
Organism: Streptomyces laculatispora (Prokaryotes > Bacteria > Actinomycetota > Streptomyces)
Derived from the reference map by orthology, which does not show that the pathway is active here.
Class: Metabolism > Biosynthesis of other secondary metabolites

Streptomycin is an aminocyclitol-aminoglycoside antibiotic produced by Streptomyces griseus. Streptomycin consists of aminocyclitol (streptidine), 6-deoxyhexose (streptose), and N-methyl-L-glucosamine moieties, which are formed by independent biosynthetic pathways. All of the moieties are derived from D-glucose. The streptidine moiety is synthesized via myo-inositol, which is then oxidized at C-1 and transaminated to give scyllo-inosamine. After phosphorylation, the compound is transamidinated by arginine. The same procedure is repeated at the C-3 position. The streptose moiety is made from D-glucose via a dTDP-glucose pathway. The exact biosynthetic route for the N-methyl-L-glucosamine moiety is unknown, though the biosynthetic gene cluster have been proposed.

dTDP-L-Rha biosynthesis, Glc-1P => dTDP-L-Rha (module M00793, complete in this genome)
1. D-Glucose 1-phosphate => dTDP-glucose. dTTP + D-Glucose 1-phosphate <=> Diphosphate + dTDP-glucose (R02328, EC 2.7.7.24). Catalysed by glucose-1-phosphate thymidylyltransferase: P8A22_08920, P8A22_09000, P8A22_26380.
2. dTDP-glucose => dTDP-4-oxo-6-deoxy-D-glucose. dTDP-glucose <=> dTDP-4-oxo-6-deoxy-D-glucose + H2O (R06513, EC 4.2.1.46). Catalysed by dTDP-glucose 4,6-dehydratase: rfbB (P8A22_08995), rfbB (P8A22_26385).
3. dTDP-4-oxo-6-deoxy-D-glucose <=> dTDP-4-dehydro-beta-L-rhamnose (R06514, EC 5.1.3.13). Catalysed by dTDP-4-dehydrorhamnose 3,5-epimerase: rfbC (P8A22_26395).
4. dTDP-4-dehydro-beta-L-rhamnose => dTDP-L-rhamnose. dTDP-L-rhamnose + NADP+ <=> dTDP-4-dehydro-beta-L-rhamnose + NADPH + H+ (R02777, EC 1.1.1.133). Catalysed by dTDP-4-dehydrorhamnose reductase: rfbD (P8A22_26390).

Further reactions
* D-Glucose 1-phosphate <=> D-Glucose 6-phosphate (R08639, EC 5.4.2.2). Catalysed by phosphoglucomutase: pgm (P8A22_35870).
* D-Glucose 6-phosphate <=> 1D-myo-Inositol 3-phosphate (R07324, EC 5.5.1.4). Catalysed by myo-inositol-1-phosphate synthase: P8A22_05115, P8A22_19530.
* 1D-myo-Inositol 3-phosphate => myo-Inositol. 1D-myo-Inositol 3-phosphate + H2O <=> myo-Inositol + Orthophosphate (R01187, EC 3.1.3.25). Catalysed by myo-inositol-1(or 4)-monophosphatase: P8A22_09185, P8A22_17330.
* myo-Inositol => 2,4,6/3,5-Pentahydroxycyclohexanone. myo-Inositol + NAD+ <=> 2,4,6/3,5-Pentahydroxycyclohexanone + NADH + H+ (R01183, EC 1.1.1.18). Catalysed by myo-inositol 2-dehydrogenase / D-chiro-inositol 1-dehydrogenase: P8A22_06395.
* D-Glucose => D-Glucose 6-phosphate. ATP + D-Glucose <=> ADP + D-Glucose 6-phosphate (R00299, EC 2.7.1.2). Catalysed by glucokinase: P8A22_35080, P8A22_06375, P8A22_07170, P8A22_17495, P8A22_28600.

Compounds on the reference map, across all species
D-Glucose; D-Glucose 6-phosphate; D-Glucose 1-phosphate; myo-Inositol; Streptomycin; dTDP-4-dehydro-beta-L-rhamnose; 2,4,6/3,5-Pentahydroxycyclohexanone; dTDP-glucose; Streptidine 6-phosphate; Streptomycin 6-phosphate; 1-Amino-1-deoxy-scyllo-inositol; Dihydrostreptomycin 6-phosphate; 1-Amino-1-deoxy-scyllo-inositol 4-phosphate; 1-Guanidino-1-deoxy-scyllo-inositol 4-phosphate; 1D-1-Guanidino-3-amino-1,3-dideoxy-scyllo-inositol; dTDP-L-rhamnose; dTDP-L-dihydrostreptose; 1D-myo-Inositol 3-phosphate; 1-Guanidino-1-deoxy-scyllo-inositol; 1D-1-Guanidino-1-deoxy-3-dehydro-scyllo-inositol; O-(1->4)-alpha-L-Dihydrostreptosyl-streptidine 6-phosphate; NDP-N-methyl-L-glucosamine; N1-Amidinostreptamine 6-phosphate; dTDP-4-oxo-6-deoxy-D-glucose

Modules complete in this genome
* dTDP-L-Rha biosynthesis, Glc-1P => dTDP-L-Rha (M00793)

Related pathways
* Polyketide sugar unit biosynthesis
